Pathway: Arginine and proline metabolism - Aneurinibacillus soli
KEGG pathway asoc00330
Organism: Aneurinibacillus soli (Prokaryotes > Bacteria > Bacilli > Aneurinibacillus)
Projected from a reference pathway through KEGG orthologs, so not all of it need apply to this organism.
Class: Metabolism > Amino acid metabolism

Polyamine biosynthesis, arginine => agmatine => putrescine => spermidine (module M00133, complete in this genome):
1. L-Arginine => Agmatine. L-Arginine <=> Agmatine + CO2 (R00566, EC 4.1.1.19). Catalysed by arginine decarboxylase: speA_2 (CB4_01627).
2. Agmatine => Putrescine. Agmatine + H2O <=> Putrescine + Urea (R01157, EC 3.5.3.11). Catalysed by agmatinase: speB_1 (CB4_00548), speB_2 (CB4_03350).
3. New starting compound: S-Adenosyl-L-methionine => S-Adenosylmethioninamine. S-Adenosyl-L-methionine + H+ <=> S-Adenosylmethioninamine + CO2 (R00178, EC 4.1.1.50). Catalysed by S-adenosylmethionine decarboxylase: speH_2 (CB4_02508), speH_1 (CB4_01633).
4. S-Adenosylmethioninamine + Putrescine => Spermidine. S-Adenosylmethioninamine + Putrescine <=> 5'-Methylthioadenosine + Spermidine (R01920, EC 2.5.1.16). Catalysed by spermidine synthase: speE (CB4_00547).

Proline metabolism (module M00972, complete in this genome):
1. L-Ornithine <=> L-Glutamate 5-semialdehyde. L-Ornithine + 2-Oxoglutarate <=> L-Glutamate 5-semialdehyde + L-Glutamate (R00667, EC 2.6.1.13). Catalysed by ornithine--oxo-acid transaminase: rocD (CB4_00854).
2. L-Glutamate 5-semialdehyde <=> (S)-1-Pyrroline-5-carboxylate. L-Glutamate 5-semialdehyde <=> (S)-1-Pyrroline-5-carboxylate + H2O (R03314). Non-enzymatic.
3. (S)-1-Pyrroline-5-carboxylate <=> L-Proline. L-Proline + NAD+ <=> (S)-1-Pyrroline-5-carboxylate + NADH + H+ (R01248, EC 1.5.1.2). Catalysed by pyrroline-5-carboxylate reductase: proC_1 (CB4_00885). Alternatively: L-Proline + NADP+ <=> (S)-1-Pyrroline-5-carboxylate + NADPH + H+ (R01251, EC 1.5.1.2). Catalysed by pyrroline-5-carboxylate reductase: proC_1.
4. L-Proline => (S)-1-Pyrroline-5-carboxylate. L-Proline + Quinone <=> (S)-1-Pyrroline-5-carboxylate + Hydroquinone (R01253, EC 1.5.5.2). Catalysed by proline dehydrogenase: fadM_2 (CB4_02147).

Proline biosynthesis, glutamate => proline (module M00015, complete in this genome):
1. L-Glutamate => L-Glutamyl 5-phosphate. ATP + L-Glutamate <=> ADP + L-Glutamyl 5-phosphate (R00239, EC 2.7.2.11). Catalysed by glutamate 5-kinase: proB (CB4_00887).
2. L-Glutamyl 5-phosphate => L-Glutamate 5-semialdehyde. L-Glutamate 5-semialdehyde + Orthophosphate + NADP+ <=> L-Glutamyl 5-phosphate + NADPH + H+ (R03313, EC 1.2.1.41). Catalysed by glutamate-5-semialdehyde dehydrogenase: proA (CB4_00886).
3. L-Glutamate 5-semialdehyde <=> (S)-1-Pyrroline-5-carboxylate. L-Glutamate 5-semialdehyde <=> (S)-1-Pyrroline-5-carboxylate + H2O (R03314). Non-enzymatic.
4. (S)-1-Pyrroline-5-carboxylate <=> L-Proline. Reaction R01251 (proC_1), as in step 3 of module M00972.

Further reactions:
  N4-Acetylaminobutanal => 4-Acetamidobutanoate. N4-Acetylaminobutanal + NAD+ + H2O <=> 4-Acetamidobutanoate + NADH + H+ (R05050, EC 1.2.1.3). Catalysed by aldehyde dehydrogenase (NAD+): gbsA_3 (CB4_03347), alkH (CB4_02047).
  L-Glutamate 5-semialdehyde => L-Glutamate. L-Glutamate 5-semialdehyde + NADP+ + H2O <=> L-Glutamate + NADPH + H+ (R13148, EC 1.2.1.88). Catalysed by 1-pyrroline-5-carboxylate dehydrogenase: rocA1 (CB4_00853).
  L-Arginine => L-Ornithine. L-Arginine + H2O <=> L-Ornithine + Urea (R00551, EC 3.5.3.1). Catalysed by arginase: rocF (CB4_00131).
  4-Guanidinobutanamide => 4-Guanidinobutanoate. 4-Guanidinobutanamide + H2O <=> 4-Guanidinobutanoate + Ammonia (R03180, EC 3.5.1.4). Catalysed by amidase: nylA (CB4_01946).
  4-Aminobutyraldehyde => 4-Aminobutanoate. 4-Aminobutyraldehyde + NADP+ + H2O <=> 4-Aminobutanoate + NADPH + H+ (R01986, EC 1.2.1.3). Catalysed by aldehyde dehydrogenase (NAD+): gbsA_3, alkH.
  4-Aminobutyraldehyde => 4-Aminobutanoate. 4-Aminobutyraldehyde + NAD+ + H2O <=> 4-Aminobutanoate + NADH + H+ (R02549, EC 1.2.1.3). Catalysed by aldehyde dehydrogenase (NAD+): gbsA_3, alkH.
  Putrescine => 4-Aminobutyraldehyde. Putrescine + 2-Oxoglutarate <=> 4-Aminobutyraldehyde + L-Glutamate (R01155, EC 2.6.1.82). Catalysed by putrescine aminotransferase: patA_1 (CB4_00046).
  N-Methylhydantoin <=> N-Carbamoylsarcosine. ATP + N-Methylhydantoin + 2 H2O <=> ADP + Orthophosphate + N-Carbamoylsarcosine (R03187, EC 3.5.2.14). Catalysed by N-methylhydantoinase A: apc3 (CB4_00797); N-methylhydantoinase B: apc4 (CB4_00798).
  L-Glutamate 5-semialdehyde => L-Glutamate. L-Glutamate 5-semialdehyde + NAD+ + H2O <=> L-Glutamate + NADH + H+ (R00245, EC 1.2.1.88). Catalysed by 1-pyrroline-5-carboxylate dehydrogenase: rocA1.
  (S)-1-Pyrroline-5-carboxylate => L-Glutamate. (S)-1-Pyrroline-5-carboxylate + NAD+ + 2 H2O <=> L-Glutamate + NADH + H+ (R00707, EC 1.2.1.88). Catalysed by 1-pyrroline-5-carboxylate dehydrogenase: rocA1.
  L-1-Pyrroline-3-hydroxy-5-carboxylate => Hydroxyproline. Hydroxyproline + NAD+ <=> L-1-Pyrroline-3-hydroxy-5-carboxylate + NADH + H+ (R03291, EC 1.5.1.2). Catalysed by pyrroline-5-carboxylate reductase: proC_1.
  L-1-Pyrroline-3-hydroxy-5-carboxylate => Hydroxyproline. Hydroxyproline + NADP+ <=> L-1-Pyrroline-3-hydroxy-5-carboxylate + NADPH + H+ (R03293, EC 1.5.1.2). Catalysed by pyrroline-5-carboxylate reductase: proC_1.
  L-4-Hydroxyglutamate semialdehyde => L-erythro-4-Hydroxyglutamate. L-erythro-4-Hydroxyglutamate + NADH + H+ <=> L-4-Hydroxyglutamate semialdehyde + NAD+ + H2O (R05051, EC 1.2.1.88). Catalysed by 1-pyrroline-5-carboxylate dehydrogenase: rocA1.
  L-erythro-4-Hydroxyglutamate => (4R)-4-Hydroxy-2-oxoglutarate. L-erythro-4-Hydroxyglutamate + 2-Oxoglutarate <=> (4R)-4-Hydroxy-2-oxoglutarate + L-Glutamate (R05052, EC 2.6.1.1). Catalysed by aspartate aminotransferase: CB4_03024.
  L-1-Pyrroline-3-hydroxy-5-carboxylate => L-erythro-4-Hydroxyglutamate. L-1-Pyrroline-3-hydroxy-5-carboxylate + NAD+ + 2 H2O <=> L-erythro-4-Hydroxyglutamate + NADH + H+ (R04444, EC 1.2.1.88). Catalysed by 1-pyrroline-5-carboxylate dehydrogenase: rocA1.
  L-1-Pyrroline-3-hydroxy-5-carboxylate => L-erythro-4-Hydroxyglutamate. L-1-Pyrroline-3-hydroxy-5-carboxylate + NADP+ + 2 H2O <=> L-erythro-4-Hydroxyglutamate + NADPH + H+ (R04445, EC 1.2.1.88). Catalysed by 1-pyrroline-5-carboxylate dehydrogenase: rocA1.
  Peptide => L-Proline. Peptide + H2O <=> L-Proline + Peptide (R00135, EC 3.4.11.5). Catalysed by proline iminopeptidase: rutD (CB4_01942).

Modules complete in this genome:
  Polyamine biosynthesis, arginine => agmatine => putrescine => spermidine (M00133)
  Proline biosynthesis, glutamate => proline (M00015)
  Proline degradation, proline => glutamate (M00970)
  Proline metabolism (M00972)
